Organism: Smittium mucronatum. Proteins placed by automatic annotation (unreviewed entries).

Other members. Genes: AYI68_g6301 (A0A1R0GRV9), AYI68_g2692 (A0A1R0H213)

Pathway: phosphatidylethanolamine biosynthesis (phospholipid metabolism) in Smittium mucronatum.
